Cushing syndrome - Pongo pygmaeus (Bornean orangutan)
KEGG pathway ppyg04934
Organism: Pongo pygmaeus (Bornean orangutan) (Eukaryotes > Animals > Mammals > Primates)
The steps and any description are KEGG's general ones. This genome's genes are matched to them by orthology.
Class: Human Diseases > Endocrine and metabolic disease

Cushing syndrome (CS) is a rare disorder resulting from prolonged exposure to excess glucocorticoids via exogenous and endogenous sources. The typical clinical features of CS are related to hypercortisolism and include accumulation of central fat, moon facies, neuromuscular weakness, osteoporosis or bone fractures, metabolic complications, and mood changes. Traditionally, endogenous CS is classified as adrenocorticotropic hormone (ACTH)-dependent (about 80%) or ACTH- independent (about 20%). Among ACTH-dependent forms, pituitary corticotroph adenoma (Cushing's disease) is most common. Most pituitary tumors are sporadic, resulting from monoclonal expansion of a single mutated cell. Recently recurrent activating somatic driver mutations in the ubiquitin-specific protease 8 gene (USP8) were identified in almost half of corticotroph adenoma. Germline mutations in MEN1 (encoding menin), AIP (encoding aryl-hydrocarbon receptor-interacting protein), PRKAR1A (encoding cAMP-dependent protein kinase type I alpha regulatory subunit) and CDKN1B (encoding cyclin-dependent kinase inhibitor 1B; also known as p27 Kip1) have been identified in familial forms of pituitary adenomas. However, the frequency of familial pituitary adenomas is less than 5% in patients with pituitary adenomas. Among ACTH-independent CS, adrenal adenoma is most common. Rare adrenal causes of CS include primary bilateral macronodular adrenal hyperplasia (BMAH) or primary pigmented nodular adrenocortical disease (PPNAD).

Interactions and regulation (reference wiring, genes placed by orthology)
* CRH activates CRHR1/CRHR2.
* CRHR1/CRHR2 activates GNAS/129021438 [GNAS].
* GNAS/129021438 [GNAS] activates ADCY1 group (ADCY1, ADCY2, ADCY3, ADCY4, ADCY5, ADCY6, ADCY7, ADCY8, ADCY9).
* ADCY1 group activates 3',5'-Cyclic AMP.
* 3',5'-Cyclic AMP activates PRKACA/PRKACB/PRKACG.
* PRKACA/PRKACB/PRKACG activates CACNA1D group (CACNA1D, CACNA1F, CACNA1S, 129009980 [CACNA1C]).
* PRKACA/PRKACB/PRKACG activates RAP1A/RAP1B and CREB1 group (CREB1, ATF2, ATF4, CREB3L1, CREB3L4, CREB3L3, CREB3L2, CREB3, CREB5, ATF6B, 129014315 [ATF4]) by phosphorylation.
* RAP1A/RAP1B activates BRAF.
* BRAF activates MAP2K1/MAP2K2 by phosphorylation.
* MAP2K1/MAP2K2 activates MAPK3/MAPK1 by phosphorylation.
* MAPK3/MAPK1 activates NR4A1 by phosphorylation.
* NR4A1 induces expression of POMC.
* CREB1 group induces expression of POMC.
* The complex of MEN1 + ASH2L group (ASH2L, RBBP5, WDR5B, WDR5, KMT2A, KMT2D) induces expression of CDKN2C, CDKN2B, CDKN2A and CDKN1B.
* CDKN2A inhibits the complex of CCND1 + CDK4/CDK6.
* The complex of CCND1 + CDK4/CDK6 phosphorylates RB1.
* RB1 has lost its interaction with E2F1/E2F2/E2F3.
* CDKN2B inhibits the complex of CCND1 + CDK4/CDK6.
* CDKN2C inhibits the complex of CCND1 + CDK4/CDK6.
* CDKN1B inhibits the complex of CDK2 + CCNE1/CCNE2.
* The complex of CDK2 + CCNE1/CCNE2 phosphorylates RB1.
* RASD1 has lost its interaction with GNAI3/GNAI2/GNAI1.
* GNAI3/GNAI2/GNAI1 inhibits ADCY1 group.
* Calcium cation activates CAMK2G group (CAMK2G, CAMK2D, CAMK2A, CAMK2B).
* CAMK2G group activates RAP1A/RAP1B.
* 2,3,7,8-Tetrachlorodibenzodioxin binds the complex of AHR + AIP/AIPL1.
* The complex of AHR + ARNT induces expression of CDKN1B.
* CDKN1A inhibits the complex of CDK2 + CCNE1/CCNE2.
* USP8 activates EGFR.
* EGFR indirectly activates MAPK3/MAPK1.
* POMC activates the complex of MRAP + MC2R.
* AGT activates AGTR1.
* AGTR1 activates GNA11/129044246 [GNAQ].
* GNA11/129044246 [GNAQ] activates PLCB3 group (PLCB3, PLCB2, PLCB4, PLCB1).
* PLCB3 group activates D-myo-Inositol 1,4,5-trisphosphate.
* D-myo-Inositol 1,4,5-trisphosphate activates ITPR1/ITPR2/ITPR3.
* MC2R activates GNAS/129021438 [GNAS].
* PRKACA/PRKACB/PRKACG inhibits KCNK2.
* PRKACA/PRKACB/PRKACG activates NR5A1, NR4A1, SP1, PBX1 and CREB1 group.
* NR5A1 induces expression of 129042626 [CYP11B1], CYP17A1, STAR and NCEH1.
* CREB1 group induces expression of STAR, 129042626 [CYP11B1], CYP17A1 and NCEH1.
* PBX1 induces expression of 129042626 [CYP11B1], CYP17A1, STAR and NCEH1.
* SP1 induces expression of 129042626 [CYP11B1], CYP17A1, STAR and NCEH1.
* NR4A1 induces expression of 129042626 [CYP11B1], CYP17A1, STAR and NCEH1.
* Calcium cation inhibits KCNK2.
* WNT2B group (WNT2B, WNT2, WNT4, WNT5B, WNT5A, WNT6, WNT7B, WNT7A, WNT9B, WNT9A, WNT10B, WNT10A, WNT11, WNT16, WNT1) activates FZD7 group (FZD7, FZD1, FZD2, FZD3, FZD4, FZD8, FZD5, FZD6, FZD10, FZD9).
* FZD7 group activates DVL1/DVL2/DVL3.
* DVL1/DVL2/DVL3 inhibits GSK3B.
* GSK3B inhibits the complex of APC2/APC + AXIN1/AXIN2 + CTNNB1 by phosphorylation.
* The complex of APC2/APC + AXIN1/AXIN2 + CTNNB1 activates TCF7 group (TCF7, TCF7L1, TCF7L2, LEF1).

Genes
* 129015890: 3 beta-hydroxysteroid dehydrogenase/Delta 5-->4-isomerase type 1 [K00070; EC 1.1.1.145, 5.3.3.1]
* 129015909: LOW QUALITY PROTEIN: 3 beta-hydroxysteroid dehydrogenase/Delta 5-->4-isomerase type 1-like [K00070; EC 1.1.1.145, 5.3.3.1]
* 129015918: 3 beta-hydroxysteroid dehydrogenase/Delta 5-->4-isomerase type 2 isoform X1 [K00070; EC 1.1.1.145, 5.3.3.1]
* WNT2B (129021014): wingless-type MMTV integration site family, member 2 [K00182]
* WNT2 (129040729): wingless-type MMTV integration site family, member 2 [K00182]
* WNT4 (129016345): wingless-type MMTV integration site family, member 4 [K00408]
* WNT5B (129009539): wingless-type MMTV integration site family, member 5 [K00444]
* WNT5A (129033921): wingless-type MMTV integration site family, member 5 [K00444]
* WNT6 (129031815): wingless-type MMTV integration site family, member 6 [K00445]
* 129042626: cytochrome P450 11B1, mitochondrial isoform X1 [K00497; EC 1.14.15.4]
* CYP11A1 (129014548): cholesterol side-chain cleavage enzyme, mitochondrial isoform X1 [K00498; EC 1.14.15.6]
* CYP17A1 (129006765): steroid 17-alpha-hydroxylase/17,20 lyase [K00512; EC 1.14.14.19, 1.14.14.32]
* 129039434: steroid 21-hydroxylase-like isoform X1 [K00513; EC 1.14.14.16]
* 129039439: steroid 21-hydroxylase [K00513; EC 1.14.14.16]
* WNT7B (129023595): wingless-type MMTV integration site family, member 7 [K00572]
* WNT7A (129033553): wingless-type MMTV integration site family, member 7 [K00572]
* WNT9B (129017910): wingless-type MMTV integration site family, member 9 [K01064]
* WNT9A (129021683): wingless-type MMTV integration site family, member 9 [K01064]
* WNT10B (129009392): wingless-type MMTV integration site family, member 10 [K01357]
* WNT10A (129031816): wingless-type MMTV integration site family, member 10 [K01357]
* WNT11 (129008081): wingless-type MMTV integration site family, member 11 [K01384]
* WNT16 (129041298): wingless-type MMTV integration site family, member 16 [K01558]
* FH (129012772): (RefSeq) fumarate hydratase, mitochondrial [K01679; EC 4.2.1.2]
* APC2 (129020685): (RefSeq) adenomatous polyposis coli protein 2 isoform X3 [K02085]
* APC (129036974): (RefSeq) adenomatous polyposis coli protein isoform X1 [K02085]
* CDK4 (129009437): (RefSeq) cyclin-dependent kinase 4 [K02089; EC 2.7.11.22]
* CDK6 (129040040): (RefSeq) cyclin-dependent kinase 6 [K02091; EC 2.7.11.22]
* CTNNB1 (129033619): catenin beta 1 [K02105]
* AXIN1 (129015517): (RefSeq) axin-1 isoform X1 [K02157]
* CDK2 (129009303): (RefSeq) cyclin-dependent kinase 2 isoform X1 [K02206; EC 2.7.11.22]
* FZD2 (129018191): frizzled 2 [K02235]
* FZD3 (129042731): frizzled 3 [K02329]
* DVL1 (129010803): segment polarity protein dishevelled [K02353]
* DVL2 (129017471): segment polarity protein dishevelled [K02353]
* DVL3 (129033544): segment polarity protein dishevelled [K02353]
* FZD4 (129007301): frizzled 4 [K02354]
* FZD8 (129006053): frizzled 5/8 [K02375]
* FZD5 (129031952): frizzled 5/8 [K02375]
* FZD6 (129042367): frizzled 6 [K02376]
* FZD7 (129032101): frizzled 1/7 [K02432]
* FZD1 (129041171): frizzled 1/7 [K02432]
* TCF7 (129036888): transcription factor 7 [K02620]
* FZD10 (129010800): frizzled 9/10 [K02842]
* FZD9 (129040026): frizzled 9/10 [K02842]
* GSK3B (129033779): (RefSeq) glycogen synthase kinase-3 beta isoform X1 [K03083; EC 2.7.11.26]
* WNT1 (129009393): wingless-type MMTV integration site family, member 1 [K03209]
* AGTR1 (129033939): type-1 angiotensin II receptor [K04166]
* MC2R (129019016): adrenocorticotropic hormone receptor [K04200]
* PRKACA (129019356): (RefSeq) cAMP-dependent protein kinase catalytic subunit alpha isoform X1 [K04345; EC 2.7.11.11]
* PRKACB (129034992): (RefSeq) cAMP-dependent protein kinase catalytic subunit beta isoform X1 [K04345; EC 2.7.11.11]
* PRKACG (129044040): (RefSeq) cAMP-dependent protein kinase catalytic subunit gamma [K04345; EC 2.7.11.11]
* RAP1A (129021306): Ras-related protein Rap-1A [K04353]
* EGFR (129040324): (RefSeq) epidermal growth factor receptor isoform X1 [K04361; EC 2.7.10.1]
* BRAF (129041333): (RefSeq) serine/threonine-protein kinase B-raf isoform X4 [K04365; EC 2.7.11.1]
* MAP2K1 (129014430): (RefSeq) dual specificity mitogen-activated protein kinase kinase 1 [K04368; EC 2.7.12.2]
* MAP2K2 (129020439): (RefSeq) dual specificity mitogen-activated protein kinase kinase 2 [K04369; EC 2.7.12.2]
* MAPK3 (129015849): (RefSeq) mitogen-activated protein kinase 3 [K04371; EC 2.7.11.24]
* MAPK1 (129022833): (RefSeq) mitogen-activated protein kinase 1 [K04371; EC 2.7.11.24]
* 129014315: cyclic AMP-dependent transcription factor ATF-4 [K04374]
* ATF4 (129023445): cyclic AMP-dependent transcription factor ATF-4 [K04374]
* AXIN2 (129016667): axin 2 [K04385]
* ATF2 (129031088): cyclic AMP-dependent transcription factor ATF-2 [K04450]
* NR4A1 (129010196): nuclear receptor subfamily 4 group A member 1 [K04465]
* TCF7L1 (129030261): transcription factor 7-like 1 [K04490]
* TCF7L2 (129045299): transcription factor 7-like 2 [K04491]
* LEF1 (129035173): lymphoid enhancer-binding factor 1 [K04492]
* CCND1 (129008462): G1/S-specific cyclin-D1 [K04503]
* CAMK2G (129006920): (RefSeq) calcium/calmodulin-dependent protein kinase type II subunit gamma isoform X1 [K04515; EC 2.7.11.17]
* CAMK2D (129035669): (RefSeq) calcium/calmodulin-dependent protein kinase type II subunit delta isoform X22 [K04515; EC 2.7.11.17]
* CAMK2A (129036724): (RefSeq) calcium/calmodulin-dependent protein kinase type II subunit alpha isoform X1 [K04515; EC 2.7.11.17]
* CAMK2B (129040335): (RefSeq) calcium/calmodulin-dependent protein kinase type II subunit beta isoform X1 [K04515; EC 2.7.11.17]
* CRHR1 (129017906): corticotropin-releasing factor receptor 1 isoform X1 [K04578]
* CRHR2 (129040510): corticotropin-releasing factor receptor 2 isoform X1 [K04579]
* GNAI3 (129019407): guanine nucleotide-binding protein G(i) subunit alpha [K04630]
* GNAI2 (129032636): guanine nucleotide-binding protein G(i) subunit alpha [K04630]
* GNAI1 (129040364): guanine nucleotide-binding protein G(i) subunit alpha [K04630]
* 129021438: guanine nucleotide-binding protein G(s) subunit alpha [K04632]
* GNAS (129021439): guanine nucleotide-binding protein G(s) subunit alpha [K04632]
* 129044246: guanine nucleotide-binding protein G(q) subunit alpha [K04634]
* GNA11 (129020216): guanine nucleotide-binding protein subunit alpha-11 [K04635]
* SP1 (129009680): transcription factor Sp1 [K04684]
* CDKN2B (129043707): cyclin-dependent kinase inhibitor 2B [K04685]
* 129009980: voltage-dependent calcium channel L type alpha-1C [K04850]
* CACNA1D (129034246): voltage-dependent calcium channel L type alpha-1D [K04851]
* CACNA1F (129023840): voltage-dependent calcium channel L type alpha-1F [K04853]
* CACNA1G (129018389): voltage-dependent calcium channel T type alpha-1G [K04854]
* CACNA1H (129015497): voltage-dependent calcium channel T type alpha-1H [K04855]
* CACNA1I (129023449): voltage-dependent calcium channel T type alpha-1I [K04856]
* CACNA1S (129019696): voltage-dependent calcium channel L type alpha-1S [K04857]
* KCNA4 (129007536): potassium voltage-gated channel Shaker-related subfamily A member 4 [K04877]
* KCNK2 (129016086): potassium channel subfamily K member 2 [K04913]
* KCNK3 (129030606): potassium channel subfamily K member 3 [K04914]
* ITPR1 (129033652): (RefSeq) inositol 1,4,5-trisphosphate receptor type 1 isoform X1 [K04958]
* ITPR2 (129009721): inositol 1,4,5-triphosphate receptor type 2 [K04959]
* ITPR3 (129037908): (RefSeq) inositol 1,4,5-trisphosphate receptor type 3 isoform X4 [K04960]
* POMC (129030398): pro-opiomelanocortin [K05228]
* CRH (129041994): corticoliberin [K05256]
* PLCB3 (129008805): (RefSeq) 1-phosphatidylinositol 4,5-bisphosphate phosphodiesterase beta-3 [K05858; EC 3.1.4.11]
* PLCB2 (129014406): (RefSeq) 1-phosphatidylinositol 4,5-bisphosphate phosphodiesterase beta-2 isoform X1 [K05858; EC 3.1.4.11]
* PLCB4 (129021599): (RefSeq) 1-phosphatidylinositol 4,5-bisphosphate phosphodiesterase beta-4 isoform X5 [K05858; EC 3.1.4.11]
* PLCB1 (129022097): (RefSeq) 1-phosphatidylinositol 4,5-bisphosphate phosphodiesterase beta-1 isoform X2 [K05858; EC 3.1.4.11]
* CREB1 (129031993): cyclic AMP-responsive element-binding protein 1 [K05870]
* RB1 (129011272): (RefSeq) retinoblastoma-associated protein isoform X1 [K06618]
* E2F3 (129038721): transcription factor E2F3 [K06620]
* CDKN2A (129043706): cyclin-dependent kinase inhibitor 2A [K06621]
* CDKN2C (129015494): cyclin-dependent kinase inhibitor 2C [K06622]
* CDKN1B (129010319): cyclin-dependent kinase inhibitor 1B [K06624]
* CDKN1A (129038566): cyclin-dependent kinase inhibitor 1A [K06625]
* CCNE1 (129020992): (RefSeq) G1/S-specific cyclin-E1 isoform X1 [K06626]
* CCNE2 (129042533): (RefSeq) G1/S-specific cyclin-E2 isoform X1 [K06626]
* RAP1B (129009944): Ras-related protein Rap-1B [K07836]
* RASD1 (129018052): RAS, dexamethasone-induced Ras-related protein 1 [K07843]
* ADCY1 (129040360): (RefSeq) adenylate cyclase type 1 [K08041; EC 4.6.1.1]
* ADCY2 (129036477): (RefSeq) adenylate cyclase type 2 isoform X1 [K08042; EC 4.6.1.1]
* ADCY3 (129030192): (RefSeq) adenylate cyclase type 3 isoform X1 [K08043; EC 4.6.1.1]
* ADCY4 (129012612): (RefSeq) adenylate cyclase type 4 isoform X1 [K08044; EC 4.6.1.1]
* ADCY5 (129032789): (RefSeq) adenylate cyclase type 5 isoform X1 [K08045; EC 4.6.1.1]
* ADCY6 (129009382): (RefSeq) adenylate cyclase type 6 isoform X2 [K08046; EC 4.6.1.1]
* ADCY7 (129015265): (RefSeq) adenylate cyclase type 7 [K08047; EC 4.6.1.1]
* ADCY8 (129043074): (RefSeq) adenylate cyclase type 8 isoform X1 [K08048; EC 4.6.1.1]
* ADCY9 (129016354): (RefSeq) adenylate cyclase type 9 isoform X2 [K08049; EC 4.6.1.1]
* NR5A1 (129044020): steroidogenic factor 1 [K08560]
* CREB5 (129040906): cyclic AMP-responsive element-binding protein 5 [K09047]
* CREB3L1 (129008044): cyclic AMP-responsive element-binding protein 3 [K09048]
* CREB3L4 (129019132): cyclic AMP-responsive element-binding protein 3 [K09048]
* CREB3L3 (129020317): cyclic AMP-responsive element-binding protein 3 [K09048]
* CREB3L2 (129040410): cyclic AMP-responsive element-binding protein 3 [K09048]
* CREB3 (129044236): cyclic AMP-responsive element-binding protein 3 [K09048]
* ATF6B (129039437): cyclic AMP-dependent transcription factor ATF-6 beta [K09049]
* AHR (129041343): aryl hydrocarbon receptor [K09093]
* ARNT (129029730): aryl hydrocarbon receptor nuclear translocator [K09097]
* KMT2A (129007976): (RefSeq) histone-lysine N-methyltransferase 2A isoform X1 [K09186; EC 2.1.1.354]
* KMT2D (129009394): (RefSeq) histone-lysine N-methyltransferase 2D isoform X8 [K09187; EC 2.1.1.354]
* PBX1 (129033674): pre-B-cell leukemia transcription factor 1 [K09355]
* E2F2 (129043819): transcription factor E2F2 [K09389]
* AGT (129013060): angiotensinogen [K09821]
* USP8 (129014730): (RefSeq) ubiquitin carboxyl-terminal hydrolase 8 isoform X1 [K11839; EC 3.4.19.12]
* LDLR (129020095): low-density lipoprotein receptor [K12473]
* PDE11A (129031702): (RefSeq) dual 3',5'-cyclic-AMP and -GMP phosphodiesterase 11A [K13298; EC 3.1.4.17, 3.1.4.35]
* SCARB1 (129009748): scavenger receptor class B, member 1 [K13885]
* NCEH1 (129033711): (RefSeq) neutral cholesterol ester hydrolase 1 [K14349; EC 3.1.1.-]
* RBBP5 (129021415): COMPASS component SWD1 [K14961]
* WDR5B (129033078): COMPASS component SWD3 [K14963]
* WDR5 (129043797): COMPASS component SWD3 [K14963]
* ASH2L (129042497): Set1/Ash2 histone methyltransferase complex subunit ASH2 [K14964]
* MEN1 (129008289): menin [K14970]
* 129010110: calcium release-activated calcium channel protein 1 [K16056]
* STAR (129042498): steroidogenic acute regulatory protein, mitochondrial [K16931]
* E2F1 (129021690): transcription factor E2F1 [K17454]
* AIP (129007672): AH receptor-interacting protein [K17767]
* AIPL1 (129018159): AH receptor-interacting protein [K17767]
* PDE8A (129014037): (RefSeq) high affinity cAMP-specific and IBMX-insensitive 3',5'-cyclic phosphodiesterase 8A isoform X1 [K18437; EC 3.1.4.53]
* PDE8B (129037527): (RefSeq) high affinity cAMP-specific and IBMX-insensitive 3',5'-cyclic phosphodiesterase 8B isoform X1 [K18437; EC 3.1.4.53]
* MRAP (129022385): melanocortin-2 receptor accessory protein [K22398]
* ARMC5 (129015471): armadillo repeat-containing protein 5 [K22499]
